Cell division > meiotic recombination > meiotic exit
Beta vulgaris subsp. vulgaris, MapMan bin assignment (MapMan store resource 534)

Identifier: 13.3.6
Parent bin: Cell division > meiotic recombination
Child terms with annotated genes: Cell division > meiotic recombination > meiotic exit > regulatory protein (MS5/TDM1) of meiotic exit (2)

Cell division > meiotic recombination > meiotic exit > regulatory protein (MS5/TDM1) of meiotic exit (2):
bv6_130410_zjni bv8_187690_rjam
